Entner-Doudoroff pathway in Chitinibacter fontanus

Class: Carbohydrate metabolism. Proteins placed by automatic annotation (unreviewed entries).

Member: phosphogluconate dehydratase (EC 4.2.1.12). Genes: edd (HZU75_03645, A0A7D5V8G8)
  6-phospho-D-gluconate = 2-dehydro-3-deoxy-6-phospho-D-gluconate + H2O [RHEA:17277]
